MapMan bin: Cell cycle organisation > mitosis and meiosis > meiotic recombination > meiotic crossover > class I interference-sensitive crossover pathway
Species: Zea mays
Database: MapMan bin assignment (PLAZA 5.0)
Identifier: 13.3.5.5.1
Parent bin: Cell cycle organisation > mitosis and meiosis > meiotic recombination > meiotic crossover
Child terms with annotated genes: Cell cycle organisation > mitosis and meiosis > meiotic recombination > meiotic crossover > class I interference-sensitive crossover pathway > DNA helicase (RCK/MER3) (1); Cell cycle organisation > mitosis and meiosis > meiotic recombination > meiotic crossover > class I interference-sensitive crossover pathway > MSH4-MSH5 Holliday junction stabilizing heterodimer (3); Cell cycle organisation > mitosis and meiosis > meiotic recombination > meiotic crossover > class I interference-sensitive crossover pathway > transverse filament protein of synaptonemal complex (ZYP1/ZIP1) (1); Cell cycle organisation > mitosis and meiosis > meiotic recombination > meiotic crossover > class I interference-sensitive crossover pathway > SHOC1-PTD heterodimer (2); Cell cycle organisation > mitosis and meiosis > meiotic recombination > meiotic crossover > class I interference-sensitive crossover pathway > accessory protein (SPO22/ZIP4) (1); Cell cycle organisation > mitosis and meiosis > meiotic recombination > meiotic crossover > class I interference-sensitive crossover pathway > double Holliday junction resolving protein (MLH3) (4); Cell cycle organisation > mitosis and meiosis > meiotic recombination > meiotic crossover > class I interference-sensitive crossover pathway > pachytene checkpoint protein (PCH2/CRC1) (1); Cell cycle organisation > mitosis and meiosis > meiotic recombination > meiotic crossover > class I interference-sensitive crossover pathway > accessory protein (HEI10/ZIP3) (3); Cell cycle organisation > mitosis and meiosis > meiotic recombination > meiotic crossover > class I interference-sensitive crossover pathway > accessory protein (BVF1) (1)

Cell cycle organisation > mitosis and meiosis > meiotic recombination > meiotic crossover > class I interference-sensitive crossover pathway > DNA helicase (RCK/MER3) (1):
LOC100278596

Cell cycle organisation > mitosis and meiosis > meiotic recombination > meiotic crossover > class I interference-sensitive crossover pathway > MSH4-MSH5 Holliday junction stabilizing heterodimer (3):
- LOC100217093 (uncharacterized LOC100217093)
- LOC103647676 (DNA mismatch repair protein MSH4)
- Zm00001eb352660

Cell cycle organisation > mitosis and meiosis > meiotic recombination > meiotic crossover > class I interference-sensitive crossover pathway > transverse filament protein of synaptonemal complex (ZYP1/ZIP1) (1):
- LOC100500741 (uncharacterized LOC100500741)

Cell cycle organisation > mitosis and meiosis > meiotic recombination > meiotic crossover > class I interference-sensitive crossover pathway > SHOC1-PTD heterodimer (2):
- LOC103635416 (protein PARTING DANCERS homolog)
- LOC103627474 (uncharacterized LOC103627474)

Cell cycle organisation > mitosis and meiosis > meiotic recombination > meiotic crossover > class I interference-sensitive crossover pathway > accessory protein (SPO22/ZIP4) (1):
LOC100502424

Cell cycle organisation > mitosis and meiosis > meiotic recombination > meiotic crossover > class I interference-sensitive crossover pathway > double Holliday junction resolving protein (MLH3) (4):
LOC103647640 LOC109944383 LOC109944384 Zm00001eb215200

Cell cycle organisation > mitosis and meiosis > meiotic recombination > meiotic crossover > class I interference-sensitive crossover pathway > pachytene checkpoint protein (PCH2/CRC1) (1):
LOC100193425

Cell cycle organisation > mitosis and meiosis > meiotic recombination > meiotic crossover > class I interference-sensitive crossover pathway > accessory protein (HEI10/ZIP3) (3):
- Zm00001eb364990
- Zm00001eb337320
- LOC100285664 (uncharacterized LOC100285664)

Cell cycle organisation > mitosis and meiosis > meiotic recombination > meiotic crossover > class I interference-sensitive crossover pathway > accessory protein (BVF1) (1):
LOC100382572
